Organism: Roseivivax isoporae LMG 25204. Proteins placed by automatic annotation (unreviewed entries).

Sub-pathway: thiamine phosphate from 4-amino-2-methyl-5-diphosphomethylpyrimidine and 4-methyl-5-(2-phosphoethyl)-thiazole
Step 1 of 1: thiamine phosphate synthase (EC 2.5.1.3). Genes: thiE (RISW2_18275, X7FBP4)
  2-(2-carboxy-4-methylthiazol-5-yl)ethyl phosphate + 4-amino-2-methyl-5-(diphosphooxymethyl)pyrimidine + 2 H(+) = thiamine phosphate + CO2 + diphosphate [RHEA:47848]
  4-methyl-5-(2-phosphooxyethyl)-thiazole + 4-amino-2-methyl-5-(diphosphooxymethyl)pyrimidine + H(+) = thiamine phosphate + diphosphate [RHEA:22328]
  2-[(2R,5Z)-2-carboxy-4-methylthiazol-5(2H)-ylidene]ethyl phosphate + 4-amino-2-methyl-5-(diphosphooxymethyl)pyrimidine + 2 H(+) = thiamine phosphate + CO2 + diphosphate [RHEA:47844]

Not placed at a step:
Member: thiazole synthase (EC 2.8.1.10). Genes: thiG (RISW2_18270, X7FB64)
  [ThiS sulfur-carrier protein]-C-terminal-Gly-aminoethanethioate + 2-iminoacetate + 1-deoxy-D-xylulose 5-phosphate = [ThiS sulfur-carrier protein]-C-terminal Gly-Gly + 2-[(2R,5Z)-2-carboxy-4-methylthiazol-5(2H)-ylidene]ethyl phosphate + 2 H2O + H(+) [RHEA:26297]
Member: aminopyrimidine aminohydrolase (EC 3.5.99.2). Genes: RISW2_18290 (X7FDJ9)
  4-amino-5-aminomethyl-2-methylpyrimidine + H2O = 4-amino-5-hydroxymethyl-2-methylpyrimidine + NH4(+) [RHEA:31799]
  thiamine + H2O = 5-(2-hydroxyethyl)-4-methylthiazole + 4-amino-5-hydroxymethyl-2-methylpyrimidine + H(+) [RHEA:17509]
Other members. Genes: RISW2_18255 (X7FDL6)

Pathway: thiamine diphosphate biosynthesis (cofactor biosynthesis) in Roseivivax isoporae LMG 25204.
